# Nucleotide metabolism > pyrimidines > de novo biosynthesis > UMP synthase

Organism: Sequoiadendron giganteum
Source: MapMan bin assignment (PLAZA 5.0)

Genes assigned to this bin (1):
- SEGI_05174

Identifier: 6.2.1.5
Parent bin: Nucleotide metabolism > pyrimidines > de novo biosynthesis
